A KEGG organism pathway
Organism: Pandoraea thiooxydans (Prokaryotes > Bacteria > Betaproteobacteria > Pandoraea)
Genes are placed on KEGG's reference pathway by orthology. The organism may not use every step.

[Reaction sequence 1]
1) D-Glucose 1-phosphate => dTDP-glucose. dTTP + D-Glucose 1-phosphate <=> Diphosphate + dTDP-glucose (R02328, EC 2.7.7.24). Catalysed by glucose-1-phosphate thymidylyltransferase: ABW99_13190.
2) dTDP-glucose => dTDP-4-oxo-6-deoxy-D-glucose. dTDP-glucose <=> dTDP-4-oxo-6-deoxy-D-glucose + H2O (R06513, EC 4.2.1.46). Catalysed by dTDP-glucose 4,6-dehydratase: ABW99_13200.
3) dTDP-4-oxo-6-deoxy-D-glucose <=> dTDP-4-dehydro-beta-L-rhamnose (R06514, EC 5.1.3.13). Catalysed by dTDP-4-dehydrorhamnose 3,5-epimerase: ABW99_13185.
4) dTDP-4-dehydro-beta-L-rhamnose => dTDP-L-rhamnose. dTDP-L-rhamnose + NADP+ <=> dTDP-4-dehydro-beta-L-rhamnose + NADPH + H+ (R02777, EC 1.1.1.133). Catalysed by dTDP-4-dehydrorhamnose reductase: ABW99_09060, ABW99_13195.

[Further reactions]
* D-Glucose 1-phosphate <=> D-Glucose 6-phosphate (R08639, EC 5.4.2.2). Catalysed by phosphoglucomutase: ABW99_07000; phosphomannomutase / phosphoglucomutase: ABW99_13130.
* 1D-myo-Inositol 3-phosphate => myo-Inositol. 1D-myo-Inositol 3-phosphate + H2O <=> myo-Inositol + Orthophosphate (R01187, EC 3.1.3.25). Catalysed by myo-inositol-1(or 4)-monophosphatase: ABW99_10050.
* D-Glucose => D-Glucose 6-phosphate. ATP + D-Glucose <=> ADP + D-Glucose 6-phosphate (R00299, EC 2.7.1.2). Catalysed by glucokinase: ABW99_20025.

This pathway is Streptomycin biosynthesis - Pandoraea thiooxydans.
KEGG pathway ptx00521
Class: Metabolism > Biosynthesis of other secondary metabolites

[Modules complete in this genome]
* dTDP-L-Rha biosynthesis, Glc-1P => dTDP-L-Rha (M00793)
